Pathway: Fructose and mannose metabolism - Pseudomonas quebecensis
KEGG pathway pqe00051
Organism: Pseudomonas quebecensis (Prokaryotes > Bacteria > other Gammaproteobacteria > Pseudomonas)
The steps and any description are KEGG's general ones. This genome's genes are matched to them by orthology.
Only part of this genome's gene assignments is listed here.
Class: Metabolism > Carbohydrate metabolism

Reactions
  D-Fructose 1,6-bisphosphate <=> D-Glyceraldehyde 3-phosphate. D-Fructose 1,6-bisphosphate <=> Glycerone phosphate + D-Glyceraldehyde 3-phosphate (R01068, EC 4.1.2.13). Catalysed by fructose-bisphosphate aldolase, class II: fba (OSC50_00755).
  D-Glyceraldehyde 3-phosphate <=> Glycerone phosphate (R01015, EC 5.3.1.1). Catalysed by triosephosphate isomerase (TIM): tpiA (OSC50_02930).
  D-Fructose 1-phosphate <=> Glycerone phosphate + D-Glyceraldehyde (R02568, EC 4.1.2.13). Catalysed by fructose-bisphosphate aldolase, class II: fba.
  D-Fructose 1-phosphate => D-Fructose 1,6-bisphosphate. ATP + D-Fructose 1-phosphate <=> ADP + D-Fructose 1,6-bisphosphate (R13203, EC 2.7.1.56). Catalysed by 1-phosphofructokinase: pfkB (OSC50_20315).
  GDP-D-mannuronate => (beta-D-Mannuronate)n. GDP-D-mannuronate + (beta-D-Mannuronate)n <=> (beta-D-Mannuronate)n + GDP (R08692, EC 2.4.1.33). Catalysed by mannuronan synthase: alg8 (OSC50_19430).
  (beta-D-Mannuronate)n <=> (Alginate)n (R08693, EC 5.1.3.37). Catalysed by mannuronan 5-epimerase: algG (OSC50_19450).
  D-Sorbitol <=> D-Fructose. D-Sorbitol + NAD+ <=> D-Fructose + NADH + H+ (R00875, EC 1.1.1.-). Catalysed by galactitol 2-dehydrogenase / sorbitol dehydrogenase: OSC50_14105.
  alpha-D-Glucose <=> D-Fructose (R00878, EC 5.3.1.5). Catalysed by xylose isomerase: xylA (OSC50_14400).
  D-Mannitol 1-phosphate <=> Mannitol. D-Mannitol 1-phosphate + H2O <=> Mannitol + Orthophosphate (R02167, EC 3.1.3.22). Catalysed by mannitol-1-/sugar-/sorbitol-6-phosphatase: OSC50_08095.
